Gluconeogenesis in Singulisphaera acidiphila DSM 18658

Class: Carbohydrate biosynthesis. Proteins placed by automatic annotation (unreviewed entries).

Member: glucose-6-phosphate isomerase (EC 5.3.1.9). Genes: pgi (Sinac_0945, L0D942)
  alpha-D-glucose 6-phosphate = beta-D-fructose 6-phosphate [RHEA:11816]
Member: triose-phosphate isomerase (EC 5.3.1.1). Genes: tpiA (Sinac_1489, L0D918)
  D-glyceraldehyde 3-phosphate = dihydroxyacetone phosphate [RHEA:18585]
Member: phosphoenolpyruvate carboxykinase (ATP) (EC 4.1.1.49). Genes: pckA (Sinac_6599, L0DMR5)
  oxaloacetate + ATP = phosphoenolpyruvate + ADP + CO2 [RHEA:18617]
Member: pyruvate carboxylase (EC 6.4.1.1). Genes: Sinac_5896 (L0DKV4)
  hydrogencarbonate + pyruvate + ATP = oxaloacetate + ADP + phosphate + H(+) [RHEA:20844]
